# Cationic antimicrobial peptide (CAMP) resistance - Pseudooceanicola algae
KEGG pathway palw01503
Organism: Pseudooceanicola algae (Prokaryotes > Bacteria > Alphaproteobacteria > Pseudooceanicola)
Derived from the reference map by orthology, which does not show that the pathway is active here.
Class: Human Diseases > Drug resistance: antimicrobial

Cationic antimicrobial peptides (CAMPs) play an important role in host defense against microbial infection and are key components of the innate immune response. These are found among all classes of life ranging from prokaryotes to humans. In addition to the natural peptides, thousands of synthetic variants have been produced. CAMPs weaken the integrity of the bacterial inner and outer membranes and subsequently kill bacterial cells. On the other hand, bacteria have developed a number of mechanisms against CAMPs. These resistance mechanisms include decreased affinity to CAMPs by substitution of anionic cell surface constituents with cationic molecules; biosynthesis and crosslinking of cell envelope components; external trapping mechanisms that bind or neutralize the CAMPs by direct secretion of proteins, or the release of CAMPs binding molecules from the host cell surface; membrane efflux pumps; and production of peptidases.

## Interactions and regulation (reference wiring, genes placed by orthology)
* Key: -> activation, -| inhibition, => induced expression, =| repressed expression, --- binding, -+- dissociation, ..> indirect effect, -/- lost interaction, ... state change.
* macA group (macA, mdtA_3, acrA, mdtE, ttgA) --- mdtB group (mdtB, mexB_1, mexB_2, acrB_2)
* the complex of macA group + mdtB group --- bepC
* lpxA -> KDO2-lipid A

## Genes
* lpxA (PSAL_007310): UDP-N-acetylglucosamine acyltransferase [K00677; EC 2.3.1.129]
* macA (PSAL_000090): Macrolide export protein MacA [K03585]
* mdtA_3 (PSAL_019560): Multidrug resistance protein MdtA [K03585]
* acrA (PSAL_031190): Multidrug efflux pump subunit AcrA [K03585]
* mdtE (PSAL_034550): Multidrug resistance protein MdtE [K03585]
* ttgA (PSAL_037840): putative efflux pump periplasmic linker TtgA [K03585]
* degP (PSAL_002360): serine protease Do [K04771; EC 3.4.21.107]
* bepC (PSAL_002150): Outer membrane efflux protein BepC [K12340]
* mdtB (PSAL_000100): Multidrug resistance protein MdtB [K18138]
* mexB_1 (PSAL_031200): Multidrug resistance protein MexB [K18138]
* mexB_2 (PSAL_034540): Multidrug resistance protein MexB [K18138]
* acrB_2 (PSAL_037830): Multidrug efflux pump subunit AcrB [K18138]
